MapMan bin: RNA biosynthesis > transcriptional regulation > Homeobox  transcription factor superfamily > transcription factor (PINTOX)
Species: Lotus japonicus
Database: MapMan bin assignment (PLAZA 5.0)
Identifier: 15.5.3.10
Parent bin: RNA biosynthesis > transcriptional regulation > Homeobox  transcription factor superfamily

Genes assigned to this bin (1):
- Lj1g0004722
